MapMan bin: Coenzyme metabolism > lipoic acid biosynthesis
Species: Salvia bowleyana
Database: MapMan bin assignment (PLAZA 5.0)
Identifier: 7.15
Parent bin: Coenzyme metabolism
Child terms with annotated genes: Coenzyme metabolism > lipoic acid biosynthesis > lipoate synthase (1); Coenzyme metabolism > lipoic acid biosynthesis > lipoyltransferase (2)

Coenzyme metabolism > lipoic acid biosynthesis > lipoate synthase (1):
SalBow1G4908

Coenzyme metabolism > lipoic acid biosynthesis > lipoyltransferase (2):
- SalBow2G2702
- SalBow7G0739
